UDP-alpha-D-glucuronate biosynthesis in Alteraurantiacibacter aquimixticola

Class: Nucleotide-sugar biosynthesis. Proteins placed by automatic annotation (unreviewed entries).

Sub-pathway: UDP-alpha-D-glucuronate from UDP-alpha-D-glucose
Step 1 of 1: UDP-glucose 6-dehydrogenase (EC 1.1.1.22). Genes: E5222_02740 (A0A4T3F4L5)
  UDP-alpha-D-glucose + 2 NAD(+) + H2O = UDP-alpha-D-glucuronate + 2 NADH + 3 H(+) [RHEA:23596]
